AMP biosynthesis via de novo pathway in Suillus luteus UH-Slu-Lm8-n1

Class: Purine metabolism. Proteins placed by automatic annotation (unreviewed entries).

Sub-pathway: AMP from IMP
Step 1 of 2: adenylosuccinate synthase (EC 6.3.4.4). Genes: CY34DRAFT_13050 (A0A0D0BDK5)
  IMP + L-aspartate + GTP = N(6)-(1,2-dicarboxyethyl)-AMP + GDP + phosphate + 2 H(+) [RHEA:15753]
Step 2 of 2: adenylosuccinate lyase (EC 4.3.2.2). Genes: CY34DRAFT_809162 (A0A0D0A9Y7)
  (2S)-2-[5-amino-1-(5-phospho-beta-D-ribosyl)imidazole-4-carboxamido]succinate = 5-amino-1-(5-phospho-beta-D-ribosyl)imidazole-4-carboxamide + fumarate [RHEA:23920]
  N(6)-(1,2-dicarboxyethyl)-AMP = fumarate + AMP [RHEA:16853]
